Vesicle trafficking > post-Golgi trafficking > vacuolar protein sorting
Durio zibethinus, MapMan bin assignment (PLAZA 5.0)

Identifier: 22.3.3
Parent bin: Vesicle trafficking > post-Golgi trafficking
Child terms with annotated genes: Vesicle trafficking > post-Golgi trafficking > vacuolar protein sorting > lytic vacuole sorting receptor (VSR) (8); Vesicle trafficking > post-Golgi trafficking > vacuolar protein sorting > storage vacuole sorting receptor (RMR) (3); Vesicle trafficking > post-Golgi trafficking > vacuolar protein sorting > regulatory factor (COV1) (9)

Vesicle trafficking > post-Golgi trafficking > vacuolar protein sorting > lytic vacuole sorting receptor (VSR) (8):
Duzib052G0134, Duzib132G0462, Duzib132G1259, Duzib151G0905, Duzib212G0613, Duzib248G0305, Duzib248G1475, Duzib268G0365

Vesicle trafficking > post-Golgi trafficking > vacuolar protein sorting > storage vacuole sorting receptor (RMR) (3):
- Duzib116G0724
- Duzib147G0432
- Duzib177G0003

Vesicle trafficking > post-Golgi trafficking > vacuolar protein sorting > regulatory factor (COV1) (9):
- Duzib041G0098
- Duzib041G0338
- Duzib150G0807
- Duzib168G1338
- Duzib187G1070
- Duzib147G1563
- Duzib187G1528
- Duzib093G1391
- Duzib264G0114
